Organism: Musa acuminata
Source: MapMan bin assignment (PLAZA 5.0)

Genes assigned to this bin (10):
Ma05_g29630, Ma11_g04070, Ma10_g10190, Ma04_g30190, Ma02_g14550, Ma08_g10960, Ma04_g39940, Ma04_g34290, Ma04_g27910, Ma05_g02830

MapMan bin: Protein homeostasis > autophagy > phagophore expansion > ATG8-phosphatidylethanolamine conjugation system > ubiquitin-fold protein (ATG8)
Identifier: 19.3.3.4.1
Parent bin: Protein homeostasis > autophagy > phagophore expansion > ATG8-phosphatidylethanolamine conjugation system
